Organism: Setaria viridis
Source: MapMan bin assignment (PLAZA 5.0)

Regulatory phosphorylation (4):
LOC117859238 LOC117857415 LOC117848869 LOC117849930

Regulatory acetylation (1):
- LOC117850339 (serotonin N-acetyltransferase 1, chloroplastic)

Non-photochemical quenching (12):
cemA LOC117837476 LOC117837862 LOC117840166 LOC117859110 LOC117860265 LOC117861327 LOC117861328 LOC117863401 LOC117863445 LOC117864126 Sevir.7G124900

Thylakoid grana stacking (12):
LOC117837577 LOC117838976 LOC117842116 LOC117842177 LOC117843613 LOC117850859 LOC117852827 LOC117854931 LOC117854974 LOC117857260 LOC117860522 Sevir.4G074901

Factor activities (14):
- Sevir.3G289700
- Sevir.3G378200
- LOC117856276 (stress enhanced protein 1, chloroplastic)
- LOC117838145 (stress enhanced protein 1, chloroplastic)
- LOC117841075 (uncharacterized LOC117841075)
- Sevir.8G214401
- LOC117860443 (uncharacterized LOC117860443)
- LOC117854237 (stress enhanced protein 1, chloroplastic)
- LOC117861289 (uncharacterized LOC117861289)
- LOC117864618 (stress enhanced protein 1, chloroplastic)
- LOC117851467 (thylakoid lumenal 16.5 kDa protein, chloroplastic)
- LOC117862757 (stress enhanced protein 2, chloroplastic)
- LOC117854122 (uncharacterized LOC117854122)
- LOC117867030 (stress enhanced protein 1, chloroplastic)

MapMan bin: Photosynthesis > photophosphorylation > photosystem II > photosynthetic acclimation
Identifier: 1.1.1.5
Parent bin: Photosynthesis > photophosphorylation > photosystem II
Child terms with annotated genes: Photosynthesis > photophosphorylation > photosystem II > photosynthetic acclimation > regulatory phosphorylation (4); Photosynthesis > photophosphorylation > photosystem II > photosynthetic acclimation > regulatory acetylation (1); Photosynthesis > photophosphorylation > photosystem II > photosynthetic acclimation > non-photochemical quenching (NPQ) (12); Photosynthesis > photophosphorylation > photosystem II > photosynthetic acclimation > thylakoid grana stacking (12); Photosynthesis > photophosphorylation > photosystem II > photosynthetic acclimation > acclimation factor activities (14)
